Multi-process regulation > Rop-GTPase regulatory system > GTPase interactive protein kinase (RBK/RRK)
Durio zibethinus, MapMan bin assignment (PLAZA 5.0)

Identifier: 27.4.7
Parent bin: Multi-process regulation > Rop-GTPase regulatory system

Genes assigned to this bin (12):
- Duzib138G1794
- Duzib168G0526
- Duzib133G0690
- Duzib170G0054
- Duzib150G0533
- Duzib187G1094
- Duzib147G1415
- Duzib177G0950
- Duzib052G0740
- Duzib212G0646
- Duzib150G0308
- Duzib168G0525
